External stimuli response > virus > tobamovirus multiplication
Sorghum bicolor, MapMan bin assignment (PLAZA 5.0)

Identifier: 26.11.2
Parent bin: External stimuli response > virus
Child terms with annotated genes: External stimuli response > virus > tobamovirus multiplication > replication host factor (TOM1) (5); External stimuli response > virus > tobamovirus multiplication > replication host factor (TOM2A) (1); External stimuli response > virus > tobamovirus multiplication > replication host factor (TOM2B) (1); External stimuli response > virus > tobamovirus multiplication > small GTPase (ARL8) (2)

External stimuli response > virus > tobamovirus multiplication > replication host factor (TOM1) (5):
- LOC8054494 (tobamovirus multiplication protein 1)
- LOC8062864 (tobamovirus multiplication protein 3)
- LOC8065662 (tobamovirus multiplication protein 1)
- LOC8073207 (tobamovirus multiplication protein 3)
- LOC8085730 (tobamovirus multiplication protein 3)

External stimuli response > virus > tobamovirus multiplication > replication host factor (TOM2A) (1):
LOC110431668

External stimuli response > virus > tobamovirus multiplication > replication host factor (TOM2B) (1):
LOC8055617

External stimuli response > virus > tobamovirus multiplication > small GTPase (ARL8) (2):
LOC8054239, LOC8077686
